S-adenosyl-L-methionine biosynthesis in Flavobacterium sinopsychrotolerans

Class: Amino-acid biosynthesis. Proteins placed by automatic annotation (unreviewed entries).

Sub-pathway: S-adenosyl-L-methionine from L-methionine
Step 1 of 1: methionine adenosyltransferase (EC 2.5.1.6). Genes: metK (SAMN04487942_3078, A0A1H8QNX3)
  L-methionine + ATP + H2O = S-adenosyl-L-methionine + phosphate + diphosphate [RHEA:21080]
